712710.42 (emmamglass/ProbioticsAndWomensHealth): Methane metabolism
Organism: Tannerella serpentiformis
6 reactions and 8 genes.
The model file names no subsystems; reactions are grouped by the subsystem or pathway that their identifiers have in BiGG, VMH, KEGG or MetaCyc, so a group may be only a fragment of its pathway.
The model names genes by KEGG entries, such as dwd:DSCW_24100. These are probably homologs, not this organism's own genes.

1. Formate dehydrogenase (NADP+), EC 1.17.1.10, 1.2.1.43
   NADP + Formate -> NADPH + CO2  (cytosol)
   Genes: dwd:DSCW_24100

2. Fructose-Bisphosphate Aldolase, Putative, EC 4.1.2.13
   Glycerone-phosphate + Glyceraldehyde3-phosphate <-> D-fructose-1,6-bisphosphate  (cytosol)
   Genes: toh:BCB71_04120 or msd:MYSTI_03261

3. Fructose-1,6-Bisphosphatase, Putative / D-Fructose-1,6-Bisphosphate 1-Phosphohydrolase, Putative / Fbpase, Putative, EC 3.1.3.11
   D-fructose-1,6-bisphosphate + H2O <-> D-fructose-6-phosphate + Phosphate  (cytosol)
   Genes: toh:BCB71_09095

4. Phosphofructokinase, EC 2.7.1.11
   ATP + D-fructose-6-phosphate <-> ADP + H+ + D-fructose-1,6-bisphosphate  (cytosol)
   Genes: toh:BCB71_11440 or toh:BCB71_10810

5. 5,10-methylenetetrahydromethanopterin:glycine hydroxymethyltransferase, EC 2.1.2.-, 2.1.2.1
   H4MPT + L-Serine <-> 5,10-Methylenetetrahydromethanopterin + H2O + Glycine  (cytosol)
   Genes: toh:BCB71_04250

6. carbon-monoxide,water:ferredoxin oxidoreductase, EC 1.2.7.4
   CO2 + 3 H+ + Reducedferredoxin <-> CO + H2O + Oxidizedferredoxin  (cytosol)
   Genes: toh:BCB71_06635